A KEGG organism pathway
Organism: Desulfofustis limnaeus (Prokaryotes > Bacteria > Thermodesulfobacteriota > Desulfofustis)
Genes are placed on KEGG's reference pathway by orthology. The organism may not use every step.

Reaction sequence 1:
(1) Pyruvate => (S)-2-Acetolactate. (S)-2-Acetolactate + CO2 <=> 2 Pyruvate (R00226, EC 2.2.1.6). Catalysed by acetolactate synthase I/II/III large subunit: ilvG (DPPLL_07540), ilvB-2 (DPPLL_11120), ilvB-1 (DPPLL_18690); acetolactate synthase I/III small subunit: ilvN (DPPLL_07520), DPPLL_18680.
(2) (S)-2-Acetolactate <=> 3-Hydroxy-3-methyl-2-oxobutanoic acid (R05071, EC 1.1.1.86). Catalysed by ketol-acid reductoisomerase: ilvC (DPPLL_34090).
(3) 3-Hydroxy-3-methyl-2-oxobutanoic acid <=> (R)-2,3-Dihydroxy-3-methylbutanoate. (R)-2,3-Dihydroxy-3-methylbutanoate + NADP+ <=> 3-Hydroxy-3-methyl-2-oxobutanoic acid + NADPH + H+ (R04440, EC 1.1.1.86). Catalysed by ketol-acid reductoisomerase: ilvC.
* Alternative to steps 2-3: (S)-2-Acetolactate => (R)-2,3-Dihydroxy-3-methylbutanoate. (R)-2,3-Dihydroxy-3-methylbutanoate + NADP+ <=> (S)-2-Acetolactate + NADPH + H+ (R04439, EC 1.1.1.86). Catalysed by ketol-acid reductoisomerase: ilvC.
(4) (R)-2,3-Dihydroxy-3-methylbutanoate => 3-Methyl-2-oxobutanoic acid. (R)-2,3-Dihydroxy-3-methylbutanoate <=> 3-Methyl-2-oxobutanoic acid + H2O (R04441, EC 4.2.1.9). Catalysed by dihydroxy-acid dehydratase: ilvD (DPPLL_22820).
(5) 3-Methyl-2-oxobutanoic acid => L-Valine. L-Valine + 2-Oxoglutarate <=> 3-Methyl-2-oxobutanoic acid + L-Glutamate (R01214, EC 2.6.1.42). Catalysed by branched-chain amino acid aminotransferase: ilvE_1 (DPPLL_30150), ilvE_2 (DPPLL_31860).
(6) New starting compound: 2-Oxobutanoate => (S)-2-Aceto-2-hydroxybutanoate. Pyruvate + 2-Oxobutanoate <=> (S)-2-Aceto-2-hydroxybutanoate + CO2 (R08648, EC 2.2.1.6). Catalysed by acetolactate synthase I/II/III large subunit: ilvG, ilvB-2, ilvB-1; acetolactate synthase I/III small subunit: ilvN, DPPLL_18680.
(7) (S)-2-Aceto-2-hydroxybutanoate <=> (R)-3-Hydroxy-3-methyl-2-oxopentanoate (R05069, EC 1.1.1.86). Catalysed by ketol-acid reductoisomerase: ilvC.
(8) (R)-3-Hydroxy-3-methyl-2-oxopentanoate <=> (R)-2,3-Dihydroxy-3-methylpentanoate. (R)-2,3-Dihydroxy-3-methylpentanoate + NADP+ <=> (R)-3-Hydroxy-3-methyl-2-oxopentanoate + NADPH + H+ (R05068, EC 1.1.1.86). Catalysed by ketol-acid reductoisomerase: ilvC.
(9) (R)-2,3-Dihydroxy-3-methylpentanoate => (S)-3-Methyl-2-oxopentanoic acid. (R)-2,3-Dihydroxy-3-methylpentanoate <=> (S)-3-Methyl-2-oxopentanoic acid + H2O (R05070, EC 4.2.1.9). Catalysed by dihydroxy-acid dehydratase: ilvD.
(10) (S)-3-Methyl-2-oxopentanoic acid => L-Isoleucine. L-Isoleucine + 2-Oxoglutarate <=> (S)-3-Methyl-2-oxopentanoic acid + L-Glutamate (R02199, EC 2.6.1.42). Catalysed by branched-chain amino acid aminotransferase: ilvE_1, ilvE_2.

Reaction sequence 2:
(1) 3-Methyl-2-oxobutanoic acid + Acetyl-CoA => alpha-Isopropylmalate. alpha-Isopropylmalate + CoA <=> Acetyl-CoA + 3-Methyl-2-oxobutanoic acid + H2O (R01213, EC 2.3.3.13). Catalysed by 2-isopropylmalate synthase: leuA (DPPLL_11130), cimA (DPPLL_31160).
(2) alpha-Isopropylmalate <=> (2R,3S)-3-Isopropylmalate. alpha-Isopropylmalate <=> 2-Isopropylmaleate + H2O (R03968, EC 4.2.1.33). Catalysed by 3-isopropylmalate/(R)-2-methylmalate dehydratase large subunit: leuC_1 (DPPLL_15070), leuC_2 (DPPLL_31680); 3-isopropylmalate/(R)-2-methylmalate dehydratase small subunit: leuD_1 (DPPLL_15060), leuD_2 (DPPLL_31670). Then: (2R,3S)-3-Isopropylmalate <=> 2-Isopropylmaleate + H2O (R04001, EC 4.2.1.33). Catalysed by 3-isopropylmalate/(R)-2-methylmalate dehydratase large subunit: leuC_1, leuC_2; 3-isopropylmalate/(R)-2-methylmalate dehydratase small subunit: leuD_1, leuD_2.
(3) (2R,3S)-3-Isopropylmalate => 4-Methyl-2-oxopentanoate. (2R,3S)-3-Isopropylmalate + NAD+ <=> (2S)-2-Isopropyl-3-oxosuccinate + NADH + H+ (R04426, EC 1.1.1.85). Catalysed by 3-isopropylmalate dehydrogenase: leuB (DPPLL_09940). Then: 4-Methyl-2-oxopentanoate + CO2 <=> (2S)-2-Isopropyl-3-oxosuccinate (R01652). Non-enzymatic.

Reaction sequence 3 (genes listed for only part of it):
(1) Pyruvate => (R)-2-Methylmalate. Reaction R07399. No gene is listed for this step.
(2) (R)-2-Methylmalate => 2-Methylmaleate. (R)-2-Methylmalate <=> 2-Methylmaleate + H2O (R03896, EC 4.2.1.35). Catalysed by 3-isopropylmalate/(R)-2-methylmalate dehydratase large subunit: leuC_1, leuC_2; 3-isopropylmalate/(R)-2-methylmalate dehydratase small subunit: leuD_1, leuD_2.
(3) 2-Methylmaleate => D-erythro-3-Methylmalate. 2-Methylmaleate + H2O <=> D-erythro-3-Methylmalate (R03898, EC 4.2.1.35). Catalysed by 3-isopropylmalate/(R)-2-methylmalate dehydratase large subunit: leuC_1, leuC_2; 3-isopropylmalate/(R)-2-methylmalate dehydratase small subunit: leuD_1, leuD_2.
(4) D-erythro-3-Methylmalate => 2-Oxobutanoate. 2-Oxobutanoate + CO2 + NADH + H+ <=> D-erythro-3-Methylmalate + NAD+ (R00994, EC 1.1.1.85). Catalysed by 3-isopropylmalate dehydrogenase: leuB.

Further reactions:
* L-Leucine <=> 4-Methyl-2-oxopentanoate. L-Leucine + 2-Oxoglutarate <=> 4-Methyl-2-oxopentanoate + L-Glutamate (R01090, EC 2.6.1.42). Catalysed by branched-chain amino acid aminotransferase: ilvE_1, ilvE_2.

This pathway is Valine, leucine and isoleucine biosynthesis - Desulfofustis limnaeus.
KEGG pathway dlm00290
Class: Metabolism > Amino acid metabolism

Modules complete in this genome:
* Valine/isoleucine biosynthesis, pyruvate => valine / 2-oxobutanoate => isoleucine (M00019)
* Leucine biosynthesis, 2-oxoisovalerate => 2-oxoisocaproate (M00432)
